Lanosterol biosynthesis in Tieghemostelium lacteum

Class: Terpene metabolism. Proteins placed by automatic annotation (unreviewed entries).

Sub-pathway: lanosterol from farnesyl diphosphate
Step 2 of 3: squalene monooxygenase (EC 1.14.14.17). Genes: DLAC_00212 (A0A152A949)
  squalene + reduced [NADPH--hemoprotein reductase] + O2 = (S)-2,3-epoxysqualene + oxidized [NADPH--hemoprotein reductase] + H2O + H(+) [RHEA:25282]
